lipoate biosynthesis and incorporation I

Organism: Corchorus capsularis
Source: CcapsularisCyc enzyme list, placed on PMN pathways by enzyme name (computationally predicted pathway/genome database)

Steps:
1. an octanoyl-[acp] + a [lipoyl-carrier protein]-L-lysine => a [lipoyl-carrier protein] N6-octanoyl-L-lysine + a soluble [acyl-carrier protein] + H+ (EC 2.3.1.181; RXN0-947)
   enzyme: octanoyl transferase, encoded by CCACVL1_08845, CCACVL1_06091
2. 2 S-adenosyl-L-methionine + a [lipoyl-carrier protein] N6-octanoyl-L-lysine + an [Fe-S] cluster scaffold protein carrying a [4Fe-4S]+2 cluster + 6 H+ + 2 reduced ferredoxin [iron-sulfur] cluster => a [lipoyl-carrier protein]-N6-[(R)-dihydrolipoyl]-L-lysine + 2 5'-deoxyadenosine + 2 L-methionine + an [Fe-S] cluster scaffold protein + 2 S2- + 4 Fe2+ + 2 oxidized ferredoxin [iron-sulfur] cluster (EC 2.8.1.8; RXN0-949)
   enzyme: lipoyl synthase, encoded by CCACVL1_08070, CCACVL1_17901

Genes (4): CCACVL1_08845, CCACVL1_06091, LIP1, LIP1P

Identifier: PWY0-501
Pathway class: Lipoate Biosynthesis and Salvage
Linked pathways: an octanoyl-[acp] -> palmitate biosynthesis II (bacteria and plants); an octanoyl-[acp] -> palmitate biosynthesis II (bacteria and plants)
Evidence in the reference record: experimental

Summary (from the reference record of this pathway):
In Arabidopsis, elements of the pathway for lipoate biosynthesis appear to be present in both chloroplasts and mitochondria [PMID 12062419]. Lipoate synthase is found in both of these organelles [PMID 9808738, 12062419]. There is also evidence that octanoyl-ACP is produced in spinach [PMID 1988450] and pea [PMID 10671542].
